Organism: Magnolia biondii
Source: MapMan bin assignment (PLAZA 5.0)

Genes assigned to this bin (1):
- MBI14_g24037_MAGBIO

MapMan bin: Lipid metabolism > lipid trafficking > endoplasmic reticulum-plastid lipid transfer > long-chain acyl-CoA synthetase (LACS9)
Identifier: 5.8.2.5
Parent bin: Lipid metabolism > lipid trafficking > endoplasmic reticulum-plastid lipid transfer
